Organism: Brevundimonas variabilis. Proteins placed by automatic annotation (unreviewed entries).

Member: L-erythrulose-1-phosphate isomerase (EC 5.3.1.33). Genes: tpiA (GGR13_003103, A0A7W9FFL6)
  L-erythrulose 1-phosphate = D-erythrulose 4-phosphate [RHEA:49588]

Pathway: erythritol degradation (carbohydrate metabolism) in Brevundimonas variabilis.
